Sphingolipid metabolism - Colius striatus (speckled mousebird)
KEGG pathway csti00600
Organism: Colius striatus (speckled mousebird) (Eukaryotes > Animals > Birds > other Telluraves)
Projected from a reference pathway through KEGG orthologs, so not all of it need apply to this organism.
Class: Metabolism > Lipid metabolism

Sphingosine biosynthesis (module M00099, complete in this genome):
1) Palmitoyl-CoA => 3-Dehydrosphinganine. Palmitoyl-CoA + L-Serine <=> 3-Dehydrosphinganine + CoA + CO2 (R01281, EC 2.3.1.50). Catalysed by serine palmitoyltransferase: SPTLC3 (104557128), 104563105.
2) 3-Dehydrosphinganine => Sphinganine. Sphinganine + NADP+ <=> 3-Dehydrosphinganine + NADPH + H+ (R02978, EC 1.1.1.102). Catalysed by 3-dehydrosphinganine reductase: KDSR (104550715).
3) Sphinganine => Dihydroceramide. Acyl-CoA + Sphinganine <=> CoA + Dihydroceramide (R06517, EC 2.3.1.291, 2.3.1.297, 2.3.1.298). Catalysed by sphingoid base N-palmitoyltransferase: CERS5 (104561729); very-long-chain ceramide synthase: CERS4 (104558552); very-long-chain ceramide synthase / ultra-long-chain ceramide synthase: CERS3 (104562225).
4) Dihydroceramide => N-Acylsphingosine. Dihydroceramide + 2 Ferrocytochrome b5 + Oxygen + 2 H+ <=> N-Acylsphingosine + 2 Ferricytochrome b5 + 2 H2O (R06519, EC 1.14.19.17). Catalysed by sphingolipid 4-desaturase/C4-monooxygenase: DEGS1 (104552337), DEGS2 (104559064).
5) N-Acylsphingosine => Sphingosine. N-Acylsphingosine + H2O <=> Fatty acid + Sphingosine (R01494, EC 3.5.1.23). Catalysed by alkaline ceramidase: ACER1 (104552455), ACER2 (104554046); acid ceramidase: ASAH1 (104561835).

Lactosylceramide biosynthesis (module M00066, complete in this genome):
1) N-Acylsphingosine => Glucosylceramide. UDP-glucose + N-Acylsphingosine <=> UDP + Glucosylceramide (R01497, EC 2.4.1.80). Catalysed by ceramide glucosyltransferase: UGCG (104549844).
2) Glucosylceramide => Lactosylceramide. Glucosylceramide + UDP-alpha-D-galactose <=> Lactosylceramide + UDP (R03354, EC 2.4.1.274). Catalysed by beta-1,4-galactosyltransferase 6: B4GALT6 (104557429); beta-1,4-galactosyltransferase 5: B4GALT5 (104556704).

Sulfoglycolipids biosynthesis, ceramide/1-alkyl-2-acylglycerol => sulfatide/seminolipid (module M00067, complete in this genome):
1) N-Acylsphingosine => Galactosylceramide. UDP-alpha-D-galactose + N-Acylsphingosine <=> UDP + Galactosylceramide (R01500, EC 2.4.1.47). Catalysed by ceramide galactosyltransferase: 104559430.
2) Galactosylceramide => Sulfatide. 3'-Phosphoadenylyl sulfate + Galactosylceramide <=> Adenosine 3',5'-bisphosphate + Sulfatide (R04017, EC 2.8.2.11). Catalysed by galactosylceramide sulfotransferase: GAL3ST1 (104560030).
3) New starting compound: 1-Alkyl-2-acylglycerol => Galactosyl-1-alkyl-2-acylglycerol. 1-Alkyl-2-acylglycerol + UDP-alpha-D-galactose <=> Galactosyl-1-alkyl-2-acylglycerol + UDP (R10804, EC 2.4.1.47). Catalysed by ceramide galactosyltransferase: 104559430.
4) Galactosyl-1-alkyl-2-acylglycerol => Seminolipid. 3'-Phosphoadenylyl sulfate + Galactosyl-1-alkyl-2-acylglycerol <=> Adenosine 3',5'-bisphosphate + Seminolipid (R10805, EC 2.8.2.11). Catalysed by galactosylceramide sulfotransferase: GAL3ST1.

Further reactions:
Sphingosine 1-phosphate => Ethanolamine phosphate. Sphingosine 1-phosphate <=> Ethanolamine phosphate + Hexadecenal (R06516, EC 4.1.2.27). Catalysed by sphinganine-1-phosphate aldolase: SGPL1 (104559877).
Dihydroceramide => Sphinganine. Dihydroceramide + H2O <=> Fatty acid + Sphinganine (R06518, EC 3.5.1.23). Catalysed by acid ceramidase: ASAH1.
Sphinganine 1-phosphate => Ethanolamine phosphate. Sphinganine 1-phosphate <=> Ethanolamine phosphate + Hexadecanal (R02464, EC 4.1.2.27). Catalysed by sphinganine-1-phosphate aldolase: SGPL1.
Sphinganine 1-phosphate => Sphinganine. Sphinganine 1-phosphate + H2O <=> Sphinganine + Orthophosphate (R06520, EC 3.1.3.4). Catalysed by phospholipid phosphatase: PLPP1 (104550050), PLPP3 (104553941), PLPP2 (104556336); sphingosine-1-phosphate phosphatase 1: SGPP1 (104553929); sphingosine-1-phosphate phosphotase 2: SGPP2 (104560326).
Phytoceramide => Phytosphingosine. Phytoceramide + H2O <=> Fatty acid + Phytosphingosine (R06528, EC 3.5.1.23). Catalysed by acid ceramidase: ASAH1.
N-Acylsphingosine => Ceramide 1-phosphate. ATP + N-Acylsphingosine <=> ADP + Ceramide 1-phosphate (R01495, EC 2.7.1.138). Catalysed by ceramide kinase: CERK (104558468).
Ceramide 1-phosphate => N-Acylsphingosine. Ceramide 1-phosphate + H2O <=> N-Acylsphingosine + Orthophosphate (R06522, EC 3.1.3.4). Catalysed by phospholipid phosphatase: PLPP1, PLPP3, PLPP2; sphingosine-1-phosphate phosphatase 1: SGPP1; sphingosine-1-phosphate phosphotase 2: SGPP2.
Galactosylceramide => N-Acylsphingosine. Galactosylceramide + H2O <=> D-Galactose + N-Acylsphingosine (R03617, EC 3.2.1.46). Catalysed by galactosylceramidase: GALC (104553566), 104558092.
Sphingomyelin => N-Acylsphingosine. Sphingomyelin + H2O <=> N-Acylsphingosine + Choline phosphate (R02541, EC 3.1.4.12). Catalysed by sphingomyelin phosphodiesterase 2: SMPD2 (104559380); sphingomyelin phosphodiesterase 3: SMPD3 (104558471); sphingomyelin phosphodiesterase 4: SMPD4 (104550639); ectonucleotide pyrophosphatase/phosphodiesterase family member 7: ENPP7 (104555092).
N-Acylsphingosine <=> Sphingomyelin. N-Acylsphingosine + Phosphatidylcholine <=> Sphingomyelin + 1,2-Diacyl-sn-glycerol (R08969, EC 2.7.8.27). Catalysed by sphingomyelin synthase / ceramide phosphoethanolamine synthase / phosphatidylethanolamine phospholipase C: SGMS1 (104555642), 104555805, SGMS2 (104556211).
N-Acylsphingosine => Ceramide phosphoethanolamine. Phosphatidylethanolamine + N-Acylsphingosine <=> Ceramide phosphoethanolamine + 1,2-Diacyl-sn-glycerol (R13541, EC 2.7.8.48). Catalysed by sphingomyelin synthase / ceramide phosphoethanolamine synthase / phosphatidylethanolamine phospholipase C: SGMS1, 104555805, SGMS2; ceramide phosphoethanolamine synthase / phosphatidylethanolamine phospholipase C: SAMD8 (104556043).
Sulfatide => Galactosylceramide. Sulfatide + H2O <=> Galactosylceramide + Sulfate (R04856, EC 3.1.6.8). Catalysed by arylsulfatase A: ARSA (104552769).
Digalactosylceramide => Digalactosylceramide sulfate. 3'-Phosphoadenylyl sulfate + Digalactosylceramide <=> Adenosine 3',5'-bisphosphate + Digalactosylceramide sulfate (R05105, EC 2.8.2.11). Catalysed by galactosylceramide sulfotransferase: GAL3ST1.
Sphingosine => N-Acylsphingosine. Acyl-CoA + Sphingosine <=> CoA + N-Acylsphingosine (R01496, EC 2.3.1.291, 2.3.1.297, 2.3.1.298). Catalysed by sphingoid base N-palmitoyltransferase: CERS5; very-long-chain ceramide synthase: CERS4; very-long-chain ceramide synthase / ultra-long-chain ceramide synthase: CERS3.
Sphingosine => Psychosine. UDP-alpha-D-galactose + Sphingosine <=> UDP + Psychosine (R01928, EC 2.4.1.47). Catalysed by ceramide galactosyltransferase: 104559430.
Psychosine => Sphingosine. Psychosine + H2O <=> D-Galactose + Sphingosine (R13179, EC 3.2.1.46). Catalysed by galactosylceramidase: GALC, 104558092.
Glucosylceramide => N-Acylsphingosine. Glucosylceramide + H2O <=> D-Glucose + N-Acylsphingosine (R01498, EC 3.2.1.45). Catalysed by glucosylceramidase: 104552444, GBA1 (104561721); non-lysosomal glucosylceramidase: GBA2 (104549892).
Lactosylceramide => Glucosylceramide. Lactosylceramide + H2O <=> Glucosylceramide + D-Galactose (R03355, EC 3.2.1.23). Catalysed by beta-galactosidase: GLB1 (104563816).
Lactosylceramide => Lactosylceramide sulfate. 3'-Phosphoadenylyl sulfate + Lactosylceramide <=> Adenosine 3',5'-bisphosphate + Lactosylceramide sulfate (R12960, EC 2.8.2.11). Catalysed by galactosylceramide sulfotransferase: GAL3ST1.
Lactosylceramide sulfate => Lactosylceramide. Lactosylceramide sulfate + H2O <=> Lactosylceramide + Sulfate (R12961, EC 3.1.6.8). Catalysed by arylsulfatase A: ARSA.
Gangliotriaosylceramide-II3 sulfate => Lactosylceramide sulfate. Gangliotriaosylceramide-II3 sulfate + H2O <=> Lactosylceramide sulfate + N-Acetyl-D-galactosamine (R12963, EC 3.2.1.52). Catalysed by hexosaminidase: HEXA (104561264), HEXB (104563907).
Sphingosine 1-phosphate => Sphingosine. Sphingosine 1-phosphate + H2O <=> Sphingosine + Orthophosphate (R06521, EC 3.1.3.4). Catalysed by phospholipid phosphatase: PLPP1, PLPP3, PLPP2; sphingosine-1-phosphate phosphatase 1: SGPP1; sphingosine-1-phosphate phosphotase 2: SGPP2.
GM4 => Galactosylceramide. Galactosylceramide + N-Acetylneuraminate <=> GM4 + H2O (R04018, EC 3.2.1.18). Catalysed by sialidase-2/3/4: NEU2 (104549113).
Globoside => alpha-D-Galactosyl-(1->4)-beta-D-galactosyl-(1->4)-beta-D-glucosyl-(1<->1)-ceramide. alpha-D-Galactosyl-(1->4)-beta-D-galactosyl-(1->4)-beta-D-glucosyl-(1<->1)-ceramide + N-Acetyl-D-galactosamine <=> Globoside + H2O (R04184, EC 3.2.1.52). Catalysed by hexosaminidase: HEXA, HEXB.
D-Galactosyl-N-acetyl-D-galactosaminyl-(N-acetylneuraminyl)-D-galactosyl-D-glucosylceramide => N-Acetyl-D-galactosaminyl-(N-acetylneuraminyl)-D-galactosyl-D-glucosylceramide. D-Galactosyl-N-acetyl-D-galactosaminyl-(N-acetylneuraminyl)-D-galactosyl-D-glucosylceramide + H2O <=> N-Acetyl-D-galactosaminyl-(N-acetylneuraminyl)-D-galactosyl-D-glucosylceramide + D-Galactose (R04633, EC 3.2.1.23). Catalysed by beta-galactosidase: GLB1.
N-Acetyl-D-galactosaminyl-(N-acetylneuraminyl)-D-galactosyl-D-glucosylceramide => GM3. N-Acetyl-D-galactosaminyl-(N-acetylneuraminyl)-D-galactosyl-D-glucosylceramide + H2O <=> GM3 + N-Acetyl-D-galactosamine (R04586, EC 3.2.1.52). Catalysed by hexosaminidase: HEXA, HEXB.
GM3 => Lactosylceramide. Lactosylceramide + N-Acetylneuraminate <=> GM3 + H2O (R03491, EC 3.2.1.18). Catalysed by sialidase-2/3/4: NEU2.
GA1 => GA2. GA1 + H2O <=> GA2 + D-Galactose (R05112, EC 3.2.1.23). Catalysed by beta-galactosidase: GLB1.
GA2 => Lactosylceramide. GA2 + H2O <=> Lactosylceramide + N-Acetyl-D-galactosamine (R03492, EC 3.2.1.52). Catalysed by hexosaminidase: HEXA, HEXB.
D-Glucosylsphingosine => Sphingosine. D-Glucosylsphingosine + H2O <=> D-Glucose + Sphingosine (R13178, EC 3.2.1.45). Catalysed by glucosylceramidase: 104552444, GBA1; non-lysosomal glucosylceramidase: GBA2.

Other genes on the map:
GM2A (104550704): ganglioside GM2 activator [K12383]
PSAP (104560428): LOW QUALITY PROTEIN: prosaposin [K12382]
104560429: proactivator polypeptide-like [K12382]

Modules complete in this genome:
Lactosylceramide biosynthesis (M00066)
Sphingosine biosynthesis (M00099)
Sulfoglycolipids biosynthesis, ceramide/1-alkyl-2-acylglycerol => sulfatide/seminolipid (M00067)
Ceramide biosynthesis (M00094)
